UDP-L-arabinose biosynthesis II (from L-arabinose)

Organism: Zea mays
Source: MaizeCyc Gramene table (computationally predicted pathway/genome database)

Identifier: PWY-82
Synonyms: UDP-L-arabinose biosynthesis (salvage pathway)
Pathway class: UDP-sugar Biosynthesis
Evidence in the reference record: experimental
References: PMID 14426659, 10517829, 15326166

Summary (from the reference record of this pathway):
General Information: L-Arabinose, the 4-epimer of D-xylose, is a monosaccharide found primarily in plants. It is mainly present in cell wall polymers such as pectic (rhamnogalacturonan I, rhamnogalacturonan II) and hemicellulosic (xylan, xyloglucan) components, as well as in the glycosyl-moieties of proteins such as arabinogalactan proteins and extensions [PMID 10517829, 10640355]. Although little is known of the incorporation of arabinose into these polymers or the contribution of the arabinosyl-substituents to the functions of the wall polymers, it has been demonstrated that arabinose-containing polymers are derived from UDP-L-arabinose, the activated sugar used by arabinosyltransferases. The formation of UDP-L-arabinose occurs via two routes: a) a salvage pathway leading to the formation of UDP-L-arabinose from free arabinose (this pathway), and b) a de novo synthesis route involving the epimerisation of UDP-D-xylose by a UDP-D-xylose 4-epimerase (UDP-L-arabinose biosynthesis I (from UDP-xylose)). In plants, the primary role of the sugar salvage pathways is presumed to be in the recycling of sugars derived from the turnover of macromolecules such as polysaccharides, galactolipids and proteoglycans, which have sugar components. Key Notes on the Enzymes: Numerous bacterial, fungal, and mammalian sugar kinase genes have been isolated and have led to the identification of three evolutionarily distinct gene families: hexokinase, ribokinase and galactokinase families. In plants, few enzymes of the galactokinase have been described: both galactokinase and arabinokinase activities have been reported in cell-free preparations from seedlings of Phaseolus aureus [PMID 14426659, 165743]; additionally, the Arabidopsis thaliana ARA1 gene encoding an arabinose kinase (its activity was detected in crude extracts) has been cloned. The formation of UDP-L-arabinose at the end of the salvage pathway is achieved by a UDP-L-arabinose pyrophosphorylase. An enzyme with such activity has been purified from pea sprouts. This enzyme (USP for 'UDP-sugar pyrophosphorylase') was shown to have a broad range of monosaccharide substrates [PMID 15326166]. Important Note: In cell wall the majority of arabinose is in a furanose, not pyranose, configuration.

Reactions in order:
1. β-L-arabinopyranose + ATP => β-L-arabinose 1-phosphate + ADP + H+ (EC 2.7.1.46; L-ARABINOKINASE-RXN)
   enzyme: L-arabinokinase, encoded by GBWI-65765, GBWI-72854
2. H+ + β-L-arabinose 1-phosphate + UTP => UDP-β-L-arabinopyranose + diphosphate (EC 2.7.7.37; RXN-7401)
   enzyme: UTP--hexose-1-phosphate uridylyltransferase, encoded by GBWI-64787, GBWI-62013, GBWI-65754

Genes (5): GBWI-65765, GBWI-72854, GBWI-64787, GBWI-62013, GBWI-65754
